D-alanine biosynthesis in Dolosicoccus paucivorans

Class: Amino-acid biosynthesis. Proteins placed by automatic annotation (unreviewed entries).

Sub-pathway: D-alanine from L-alanine
Step 1 of 1: alanine racemase (EC 5.1.1.1). Genes: alr (CJ205_05015, A0A2N6SMK8)
  L-alanine = D-alanine [RHEA:20249]
